EMBL GEMs Alkalibacillus haloalkaliphilus C5: genome-scale metabolic model of Alkalibacillus haloalkaliphilus C5
Built automatically with CarveMe from the RefSeq genome (Machado et al. 2018, PMID 30192979).

The model has 1256 reactions, 943 metabolites and 549 genes. Metabolites by compartment: cytosol 662, periplasm 142, extracellular space 139.
The model file names no subsystems; reactions are grouped by the subsystem or pathway that their identifiers have in BiGG, VMH, KEGG or MetaCyc, so a group may be only a fragment of its pathway.

Subsystems (reactions, genes):
- Exchange and demand reactions: 139, 0
- Glycerophospholipid metabolism: 106, 13
- Transport, Inner Membrane: 98, 30
- Cofactor and Prosthetic Group Biosynthesis: 85, 77
- Nucleotide Salvage Pathway: 82, 47
- Alternate Carbon Metabolism: 59, 39
- Cell Envelope Biosynthesis: 59, 30
- Transport: 56, 55
- Transport, Outer Membrane Porin: 47, 1
- Membrane Lipid Metabolism: 37, 18
- Transport, extracellular: 36, 25
- Inorganic Ion Transport and Metabolism: 19, 4
- Purine and Pyrimidine Biosynthesis: 18, 19
- Methionine Metabolism: 17, 9
- Glycolysis / Gluconeogenesis: 17, 19
- Tyrosine, Tryptophan, and Phenylalanine Metabolism: 17, 14
- Reactions with no subsystem: 17, 11
- Transport, Outer Membrane: 16, 1
- Arginine and proline metabolism: 16, 14
- Threonine and Lysine Metabolism: 14, 13
- Murein Recycling: 13, 4
- Histidine metabolism: 13, 12
- Amino acids and related molecules: 13, 11
- Cysteine Metabolism: 11, 10
- Murein Biosynthesis: 11, 5
- Citric Acid Cycle: 10, 11
- Valine, leucine, and isoleucine metabolism: 9, 5
- Nucleotides and nucleic acids: 9, 7
- 4 hydroxyphenylacetate catabolism: 8, 4
- Folate Metabolism: 8, 7
- Tyrosine metabolism: 7, 2
- Carbohydrates and related molecules: 7, 7
- Pentose phosphate pathway: 7, 5
- Lysine metabolism: 6, 4
- Glycine and Serine Metabolism: 6, 8
- Oxidative Phosphorylation: 6, 7
- Aromatic Compounds Degradation, B Ketoadipate pathway: 5, 1
- Lipids: 5, 6
- Anaplerotic Reactions: 5, 5
- Nucleotide Metabolism: 4, 4
- Alanine and Aspartate Metabolism: 4, 5
- Sulfur metabolism: 4, 1
- Glycine, serine and threonine metabolism: 4, 4
- Butanoate metabolism: 4, 3
- Pyrimidine metabolism: 4, 4
- Valine, leucine and isoleucine degradation: 4, 2
- Fatty Acid Metabolism: 4, 0
- Glyoxylate and dicarboxylate metabolism: 4, 5
- Methylglyoxal Metabolism: 4, 5
- Fatty Acid Degradation: 3, 8
- Propanoate metabolism: 3, 5
- Amino Acid Metabolism: 3, 2
- Aromatic Compound degradation: 3, 2
- Membrane bioenergetics: 3, 2
- Purine metabolism: 3, 3
- Fatty acid activation: 3, 4
- Phosphate and sulfur: 3, 0
- Glyoxylate Metabolism: 3, 2
- Glycine, serine, alanine, and threonine metabolism: 3, 2
- Nitrogen metabolism: 3, 0
- Glycolysis: 2, 1
- Vitamins and Cofactor Biosynthesis: 2, 2
- Pyruvate metabolism: 2, 3
- Nucleotides: 2, 2
- TCA cycle: 2, 2
- Glycerolipid metabolism: 2, 4
- Alternate Carbon and Nitrogen source, Amines and Polyamines Metabolism: 2, 3
- Aromatic Compounds Degradation, Toluene Pathway: 2, 2
- Other Amino Acid Metabolism: 2, 2
- Riboflavin metabolism: 2, 3
- Polyprenyl Metabolism: 2, 1
- Galactose metabolism: 2, 0
- Glutamate metabolism: 2, 3
- Central Metabolism: 2, 3
- Starch and sucrose metabolism: 2, 3
- NAD Metabolism: 2, 3
- Biomass and maintenance functions: 2, 3
- Ubiquinone and other terpenoid-quinone biosynthesis: 1, 1
- Benzoate degradation: 1, 2
- Urea cycle and metabolism of amino groups: 1, 1
- Vitamins & Cofactor Biosynthesis: 1, 1
- Coenzymes and prosthetic groups: 1, 0
- Purine metabolism (De novo): 1, 0
- Stickland Reaction: 1, 1
- Redox Metabolism: 1, 2
- Starch metabolism: 1, 1
- Phenylalanine, tyrosine and tryptophan biosynthesis: 1, 2
- ATP-driven transport: 1, 3
- ARG transport: 1, 0
- Folate biosynthesis: 1, 1
- Tetrahydrobiopterin: 1, 0
- Energy Metabolism: 1, 0
- One carbon pool by folate: 1, 1
- Glycogen Metabolism: 1, 1
- Calvin cycle/Pentose phosphate pathway: 1, 1
- Glutathione metabolism: 1, 1
- Terpenoid backbone biosynthesis: 1, 1
- Putative Transporters: 1, 1
- ICIT transport: 1, 0
- Channel-type facilitator: 1, 5
- 1 2 Propanediol Catabolism: 1, 0
- Nicotinate and nicotinamide metabolism: 1, 1
- Other: 1, 0
- Homogentisate Pathway: 1, 1
- Fructose and mannose metabolism: 1, 1
- Secondary transporters: 1, 0
- Oxidoreduction of electron transfer metabolites: 1, 1
- SUCC transport: 1, 1
- SUC transport: 1, 0
- Cofactor and Prosthetic Group Metabolism: 1, 2
- Tryptophan metabolism: 1, 1
- Aminosugar metabolism: 1, 1

Biomass reaction Biomass reaction: 0.000215957 10-Formyltetrahydrofolate + 0.497466 L-Alanine + 0.000215957 S-Adenosyl-L-methionine + 0.286451 L-Arginine + 0.233442 L-Asparagine + 0.233442 L-Aspartate + 52.4155 ATP + 0.00504062 Calcium + 0.00504062 Chloride + 0.000557809 Coenzyme A + 9.68419e-05 Co2+ + 0.129292 CTP + 0.000686609 Cu2+ + 0.0886878 L-Cysteine + 0.0253397 DATP + 0.0261638 DCTP + 0.0261638 DGTP + 0.0253397 DTTP + 0.000215957 Flavin adenine dinucleotide oxidized + 0.00650293 Fe2+ + 0.00756142 Fe3+ + 0.254849 L-Glutamine + 0.254849 L-Glutamate + 0.59329 Glycine + 0.208303 GTP + 47.0666 H2O + 0.0917461 L-Histidine + 0.281354 L-Isoleucine + 0.189029 Potassium + 0.436303 L-Leucine + 0.332324 L-Lysine + 0.148832 L-Methionine + 0.00840103 Magnesium + 0.000215957 5,10-Methylenetetrahydrofolate + 0.000669178 Mn2+ + 9.68419e-05 Menaquinol 8 + 0.00177318 Nicotinamide adenine dinucleotide + 0.000432883 Nicotinamide adenine dinucleotide phosphate + 0.179414 L-Phenylalanine + 0.214074 L-Proline + 0.000215957 Pyridoxal 5'-phosphate + 0.000215957 Riboflavin + 0.208977 L-Serine + 0.004201 Sulfate + 0.000215957 5,6,7,8-Tetrahydrofolate + 0.000215957 Thiamine diphosphate + 0.245675 L-Threonine + 0.0550478 L-Tryptophan + 0.133541 L-Tyrosine + 0.0968419 Undecaprenyl-diphospho-N-acetylmuramoyl-(N-acetylglucosamine)-L-ala-D-glu-meso-2,6-diaminopimeloyl-D-ala-D-ala + 0.139553 UTP + 0.409798 L-Valine + 0.000330231 Zinc => 52.2462 ADP + 52.2462 H+ + 52.242 Phosphate + 0.749462 Diphosphate